MapMan bin: Nutrient uptake > metal homeostasis > iron > regulation
Species: Oryza alta
Database: MapMan bin assignment (PLAZA 5.0)
Identifier: 25.4.2.1
Parent bin: Nutrient uptake > metal homeostasis > iron
Child terms with annotated genes: Nutrient uptake > metal homeostasis > iron > regulation > iron-binding sensor (HRZ/BRUTUS) (3); Nutrient uptake > metal homeostasis > iron > regulation > signal transduction factor (PRI1) (8); Nutrient uptake > metal homeostasis > iron > regulation > IRT1-ubiquitin ligase (IDF1) (1); Nutrient uptake > metal homeostasis > iron > regulation > iron homeostasis regulator (POPEYE) (5); Nutrient uptake > metal homeostasis > iron > regulation > bHLH-Ib-class iron/copper homeostasis regulator (2); Nutrient uptake > metal homeostasis > iron > regulation > bHLH-IVa-class iron homeostasis regulator (9)

Nutrient uptake > metal homeostasis > iron > regulation > iron-binding sensor (HRZ/BRUTUS) (3):
- GWHGAZTO036045
- GWHGAZTO056830
- GWHGAZTO084986

Nutrient uptake > metal homeostasis > iron > regulation > signal transduction factor (PRI1) (8):
- GWHGAZTO016286
- GWHGAZTO084094
- GWHGAZTO068017
- GWHGAZTO093496
- GWHGAZTO044388
- GWHGAZTO046641
- GWHGAZTO035169
- GWHGAZTO091890

Nutrient uptake > metal homeostasis > iron > regulation > IRT1-ubiquitin ligase (IDF1) (1):
GWHGAZTO072229

Nutrient uptake > metal homeostasis > iron > regulation > iron homeostasis regulator (POPEYE) (5):
GWHGAZTO012657, GWHGAZTO024302, GWHGAZTO045153, GWHGAZTO064700, GWHGAZTO092670

Nutrient uptake > metal homeostasis > iron > regulation > bHLH-Ib-class iron/copper homeostasis regulator (2):
GWHGAZTO006965, GWHGAZTO059304

Nutrient uptake > metal homeostasis > iron > regulation > bHLH-IVa-class iron homeostasis regulator (9):
- GWHGAZTO007252
- GWHGAZTO022916
- GWHGAZTO025938
- GWHGAZTO067818
- GWHGAZTO075883
- GWHGAZTO001320
- GWHGAZTO016018
- GWHGAZTO059582
- GWHGAZTO026454
